tRNA modification in Photobacterium profundum SS9

Genome GCF_000196255.1 (Gammaproteobacteria); 44 of 67 orthologous groups present.

- DusA, tRNA-dihydrouridine synthase (COG0042; EC 1.3.1.91): PBPR_RS13295 (WP_041394432.1, 316 aa), PBPR_RS16885 (WP_011219871.1, 346 aa), PBPR_RS17305 (WP_011219938.1, 321 aa)
  (1) 5,6-dihydrouridine(20) in tRNA + NADP(+) = uridine(20) in tRNA + NADPH + H(+). (2) 5,6-dihydrouridine(20) in tRNA + NAD(+) = uridine(20) in tRNA + NADH + H(+)
- MiaA, tRNA A37 N6-isopentenylltransferase MiaA (COG0324; EC 2.5.1.75): PBPR_RS17015 (WP_011219895.1, 311 aa)
  adenosine(37) in tRNA + dimethylallyl diphosphate = N(6)-dimethylallyladenosine(37) in tRNA + diphosphate
- MiaB, tRNA A37 methylthiotransferase MiaB (COG0621; EC 2.8.4.3): PBPR_RS14640 (WP_011219493.1, 474 aa)
  N(6)-dimethylallyladenosine(37) in tRNA + (sulfur carrier)-SH + AH2 + 2 S-adenosyl-L-methionine = 2-methylsulfanyl-N(6)-dimethylallyladenosine(37) in tRNA + (sulfur carrier)-H + 5'-deoxyadenosine + L-methionine + A + S-adenosyl-L-homocysteine + 2 H(+)
- MiaE, tRNA isopentenyl-2-thiomethyl-A37 hydroxylase MiaE (COG4445): PBPR_RS12570 (WP_011219137.1, 263 aa)
- TsaB, tRNA A37 threonylcarbamoyladenosine modification protein TsaB (COG1214): PBPR_RS05435 (WP_011217815.1, 236 aa)
- TsaC, tRNA A37 threonylcarbamoyladenosine synthetase subunit TsaC/SUA5/YrdC (COG0009; EC 2.7.7.87): PBPR_RS12625 (WP_011219148.1, 206 aa), PBPR_RS18115 (WP_065814475.1, 185 aa)
  L-threonine + hydrogencarbonate + ATP = L-threonylcarbamoyladenylate + diphosphate + H2O
- TsaD, tRNA A37 threonylcarbamoyltransferase TsaD (COG0533; EC 2.3.1.234): PBPR_RS02235 (WP_011217221.1, 339 aa)
  L-threonylcarbamoyladenylate + adenosine(37) in tRNA = N(6)-L-threonylcarbamoyladenosine(37) in tRNA + AMP + H(+)
- TsaE, tRNA A37 threonylcarbamoyladenosine biosynthesis protein TsaE (COG0802): PBPR_RS17030 (WP_011219898.1, 154 aa)
- TcdA, tRNA A37 threonylcarbamoyladenosine dehydratase (COG1179): PBPR_RS15230 (WP_011219593.1, 270 aa)
- TrmB, tRNA G46 N7-methylase TrmB (COG0220; EC 2.1.1.33): PBPR_RS16035 (WP_011219722.1, 245 aa)
  guanosine(46) in tRNA + S-adenosyl-L-methionine = N(7)-methylguanosine(46) in tRNA + S-adenosyl-L-homocysteine
- TrmD, tRNA G37 N-methylase TrmD (COG0336; EC 2.1.1.228): PBPR_RS15460 (WP_006232608.1, 249 aa)
  guanosine(37) in tRNA + S-adenosyl-L-methionine = N(1)-methylguanosine(37) in tRNA + S-adenosyl-L-homocysteine + H(+)
- MnmA, tRNA U34 2-thiouridine synthase MnmA/TrmU, contains the PP-loop ATPase domain (COG0482; EC 2.8.1.13): PBPR_RS05810 (WP_086000061.1, 375 aa)
  S-sulfanyl-L-cysteinyl-[protein] + uridine(34) in tRNA + AH2 + ATP = 2-thiouridine(34) in tRNA + L-cysteinyl-[protein] + A + AMP + diphosphate + H(+)
- MnmC, tRNA U34 5-methylaminomethyl-2-thiouridine-forming methyltransferase MnmC (COG4121; EC 2.1.1.61): PBPR_RS13530 (WP_011219316.1, 697 aa)
  5-aminomethyl-2-thiouridine(34) in tRNA + S-adenosyl-L-methionine = 5-methylaminomethyl-2-thiouridine(34) in tRNA + S-adenosyl-L-homocysteine + H(+)
- MnmE, tRNA U34 5-carboxymethylaminomethyl modifying GTPase MnmE/TrmE (COG0486): PBPR_RS00010 (WP_011216838.1, 455 aa)
- MnmG, tRNA U34 5-carboxymethylaminomethyl modifying enzyme MnmG/GidA (COG0445): PBPR_RS18325 (WP_011220107.1, 629 aa)
- PcnB, tRNA nucleotidyltransferase/poly(A) polymerase (COG0617; EC 2.7.7.72): PBPR_RS02260 (WP_011217226.1, 411 aa), PBPR_RS16135 (WP_081470365.1, 476 aa)
  a tRNA precursor + 2 CTP + ATP = a tRNA with a 3' CCA end + 3 diphosphate
- QueA, S-adenosylmethionine:tRNA-ribosyltransferase-isomerase (queuine synthetase) (COG0809; EC 2.4.99.17): PBPR_RS03770 (WP_041393912.1, 351 aa)
  7-aminomethyl-7-carbaguanosine(34) in tRNA + S-adenosyl-L-methionine = epoxyqueuosine(34) in tRNA + adenine + L-methionine + 2 H(+)
- QueC, 7-cyano-7-deazaguanine synthase (queuosine biosynthesis) (COG0603; EC 6.3.4.20): PBPR_RS04915 (WP_011217713.1, 232 aa)
  7-carboxy-7-carbaguanine + NH4(+) + 2 ATP = 7-cyano-7-carbaguanine + 2 AMP + 2 diphosphate + 2 H(+)
- QueD, 6-pyruvoyl-tetrahydropterin synthase (COG0720; EC 4.1.2.50): PBPR_RS20035 (WP_011220419.1, 291 aa)
  7,8-dihydroneopterin 3'-triphosphate + H2O = 6-carboxy-5,6,7,8-tetrahydropterin + triphosphate + acetaldehyde + 2 H(+)
- QueE, 7-carboxy-7-deazaguanine synthase NrdG/QueE (COG0602; EC:4.3.99.3): PBPR_RS11845 (WP_011219006.1, 222 aa), PBPR_RS20590 (WP_011220526.1, 157 aa)
  6-carboxy-5,6,7,8-tetrahydropterin + H(+) = 7-carboxy-7-carbaguanine + NH4(+)
- QueFC, NADPH-dependent 7-cyano-7-deazaguanine reductase QueF, C-terminal domain (COG0780; EC 1.7.1.13): PBPR_RS15175 (WP_011219582.1, 281 aa)
  7-aminomethyl-7-carbaguanine + 2 NADP(+) = 7-cyano-7-carbaguanine + 2 NADPH + 3 H(+)
- QueG, Epoxyqueuosine reductase QueG (queuosine biosynthesis) (COG1600; EC 1.17.99.6): PBPR_RS17040 (WP_041394553.1, 377 aa)
  epoxyqueuosine(34) in tRNA + AH2 = queuosine(34) in tRNA + A + H2O
- SelU, tRNA 2-selenouridine synthase SelU, contains rhodanese domain (COG2603; EC 2.5.1.-): PBPR_RS13185 (WP_041394426.1, 362 aa)
- SpoU, tRNA G18 (ribose-2'-O)-methylase SpoU (COG0566; EC 2.1.1.34): PBPR_RS00965 (WP_011217005.1, 234 aa), PBPR_RS16960 (WP_011219885.1, 245 aa)
  guanosine(18) in tRNA + S-adenosyl-L-methionine = 2'-O-methylguanosine(18) in tRNA + S-adenosyl-L-homocysteine + H(+)
- TadA, tRNA(Arg) A34 adenosine deaminase TadA (COG0590; EC 3.5.4.33): PBPR_RS03980 (WP_049788910.1, 173 aa)
  adenosine(34) in tRNA + H2O + H(+) = inosine(34) in tRNA + NH4(+)
- RluF, tRNA(Tyr)-35 pseudouridylate synthase RluF (COG1187): PBPR_RS05815 (WP_011217891.1, 216 aa), PBPR_RS07855 (WP_011218276.1, 232 aa), PBPR_RS09895 (WP_197535856.1, 213 aa), PBPR_RS12620 (WP_041394414.1, 374 aa), PBPR_RS13845 (WP_011219374.1, 372 aa), PBPR_RS23570 (WP_011221089.1, 228 aa)
- Tgt, Queuine/archaeosine tRNA-ribosyltransferase (COG0343; EC 2.4.2.29): PBPR_RS03775 (WP_011217499.1, 375 aa)
  7-aminomethyl-7-carbaguanine + guanosine(34) in tRNA = 7-aminomethyl-7-carbaguanosine(34) in tRNA + guanine
- TilS, tRNA(Ile)-lysidine synthase TilS/MesJ or tRNA-C32 2-thiocytidine synthase TtcA (COG0037; EC 6.3.4.19;EC 2.8.1.-): PBPR_RS09360 (WP_041394270.1, 299 aa), PBPR_RS15015 (WP_011219552.1, 435 aa)
  cytidine(34) in tRNA(Ile2) + L-lysine + ATP = lysidine(34) in tRNA(Ile2) + AMP + diphosphate + H(+)
- TmcA, tRNA(Met) C34 N-acetyltransferase TmcA (COG1444; EC 2.3.1.193): PBPR_RS28645 (WP_231855054.1, 714 aa)
  cytidine(34) in elongator tRNA(Met) + acetyl-CoA + ATP + H2O = N(4)-acetylcytidine(34) in elongator tRNA(Met) + ADP + phosphate + CoA + H(+)
- Trm4, tRNA-C34 or C48 C5-methylase Trm4/Trm9 (COG0144; EC:2.1.1.229;EC 2.1.1.-): PBPR_RS09775 (WP_041394298.1, 476 aa), PBPR_RS18155 (WP_011220073.1, 431 aa)
  5-(carboxymethyl)uridine(34) in tRNA + S-adenosyl-L-methionine = 5-(2-methoxy-2-oxoethyl)uridine(34) in tRNA + S-adenosyl-L-homocysteine
- Trm7, tRNA-C32/G34 (ribose-2'-O)-methylase Trm7 (COG0293; EC 2.1.1.205): PBPR_RS03070 (WP_011217376.1, 209 aa)
  cytidine(32)/guanosine(34) in tRNA + 2 S-adenosyl-L-methionine = 2'-O-methylcytidine(32)/2'-O-methylguanosine(34) in tRNA + 2 S-adenosyl-L-homocysteine + 2 H(+)
- TrmA, tRNA/tmRNA/rRNA uracil-C5-methylase, TrmA/RlmC/RlmD family (COG2265; EC 2.1.1.35;EC 2.1.1.189;EC 2.1.1.190): PBPR_RS15685 (WP_041394516.1, 466 aa), PBPR_RS17580 (WP_011219977.1, 368 aa)
  uridine(54) in tRNA + S-adenosyl-L-methionine = 5-methyluridine(54) in tRNA + S-adenosyl-L-homocysteine + H(+); uridine(747) in 23S rRNA + S-adenosyl-L-methionine = 5-methyluridine(747) in 23S rRNA + S-adenosyl-L-homocysteine + H(+); uridine(1939) in 23S rRNA + S-adenosyl-L-methionine = 5-methyluridine(1939) in 23S rRNA + S-adenosyl-L-homocysteine + H(+)
- TrmJ, tRNA-C32,U32 (ribose-2'-O)-methylase TrmJ or a related methyltransferase (COG0565; EC 2.1.1.200): PBPR_RS03800 (WP_011217504.1, 243 aa)
  (1) cytidine(32) in tRNA + S-adenosyl-L-methionine = 2'-O-methylcytidine(32) in tRNA + S-adenosyl-L-homocysteine + H(+). (2) uridine(32) in tRNA + S-adenosyl-L-methionine = 2'-O-methyluridine(32) in tRNA + S-adenosyl-L-homocysteine + H(+)
- CmoB, tRNA-U34 carboxymethyltransferase CmoB (COG0500; EC 2.5.1.-): PBPR_RS08560 (WP_011218403.1, 213 aa), PBPR_RS24600 (WP_011221284.1, 182 aa), PBPR_RS26005 (WP_011221529.1, 200 aa)
- CmoM, tRNA-U34 5-carboxymethoxyuridine methylase CmoM (COG2227; EC:2.1.1.-): PBPR_RS03490 (WP_011217455.1, 570 aa), PBPR_RS12500 (WP_011219122.1, 235 aa)
- TapT, tRNA-U47 aminocarboxypropyltransferase TapT (COG1187; EC:2.5.1.25): PBPR_RS05815 (WP_011217891.1, 216 aa), PBPR_RS07855 (WP_011218276.1, 232 aa), PBPR_RS09895 (WP_197535856.1, 213 aa), PBPR_RS12620 (WP_041394414.1, 374 aa), PBPR_RS13845 (WP_011219374.1, 372 aa), PBPR_RS23570 (WP_011221089.1, 228 aa)
  a uridine in tRNA + S-adenosyl-L-methionine = a 3-[(3S)-3-amino-3-carboxypropyl]uridine in tRNA + S-methyl-5'-thioadenosine + H(+)
- TrmL, tRNA(Leu) C34 or U34 (ribose-2'-O)-methylase TrmL, contains SPOUT domain (COG0219; EC 2.1.1.207): PBPR_RS01175 (WP_041393829.1, 154 aa), PBPR_RS07340 (WP_011218174.1, 157 aa)
  (1) cytidine(34) in tRNA + S-adenosyl-L-methionine = 2'-O-methylcytidine(34) in tRNA + S-adenosyl-L-homocysteine + H(+). (2) 5-carboxymethylaminomethyluridine(34) in tRNA(Leu) + S-adenosyl-L-methionine = 5-carboxymethylaminomethyl-2'-O-methyluridine(34) in tRNA(Leu) + S-adenosyl-L-homocysteine + H(+)
- TrmN6, tRNA1(Val) A37 N6-methylase TrmN6 (COG4123; EC 2.1.1.223): PBPR_RS02875 (WP_041393878.1, 240 aa)
  adenosine(37) in tRNA1(Val) + S-adenosyl-L-methionine = N(6)-methyladenosine(37) in tRNA1(Val) + S-adenosyl-L-homocysteine + H(+)
- TrmO, tRNA (Thr-GGU) A37 N6-methylase (COG1720; EC 2.1.1.-): PBPR_RS14975 (WP_011219545.1, 233 aa)
- TrmY, tRNA pseudouridine-54 N-methylase (COG1901; EC 2.1.1.257): PBPR_RS07765 (WP_011218258.1, 198 aa)
  pseudouridine(54) in tRNA + S-adenosyl-L-methionine = N(1)-methylpseudouridine(54) in tRNA + S-adenosyl-L-homocysteine + H(+)
- Trm14, tRNA-G6 N2-methylase Trm14 (COG0116; EC 2.1.1.256): PBPR_RS08985 (WP_011218484.1, 712 aa)
  guanosine(6) in tRNA + S-adenosyl-L-methionine = N(2)-methylguanosine(6) in tRNA + S-adenosyl-L-homocysteine + H(+)
- TruA, tRNA-U38,U39,U40 pseudouridine synthase TruA (COG0101; EC 5.4.99.12): PBPR_RS13500 (WP_011219310.1, 261 aa)
  uridine(38/39/40) in tRNA = pseudouridine(38/39/40) in tRNA
- TruB, tRNA-U55 pseudouridine synthase TruB (COG0130; EC 5.4.99.25): PBPR_RS03125 (WP_011217384.1, 316 aa)
  uridine(55) in tRNA = pseudouridine(55) in tRNA
- TruD, tRNA(Glu) U13 pseudouridine synthase TruD (COG0585; EC 5.4.99.27): PBPR_RS15645 (WP_041394817.1, 352 aa)
  uridine(13) in tRNA = pseudouridine(13) in tRNA
Not found in this genome: Bud32 (COG3642), Pcc1 (COG2892), Trm11 (COG1041), CCA1 (COG1746), Cgi121 (COG1617), Gcd14 (COG2519), Pus10 (COG1258), SEN2 (COG1676), Tan1 (COG1818), Thg1 (COG4021), TiaS (COG1571), TmcAL (COG1323), Trl1 (COG5324), Trm5 (COG2520), TrmFO (COG1206), Dcm (COG0270), TrmK (COG2384), TrmR (COG4122), Trm1 (COG1867), Trm10 (COG2419), Tyw1 (COG0731), Tyw3 (COG1590),  (COG2117)
